Organism: Actinidia chinensis
Source: MapMan bin assignment (PLAZA 5.0)

Genes assigned to this bin (6):
Actinidia04422, Actinidia10381, Actinidia19634, Actinidia24017, Actinidia28032, Actinidia29622

MapMan bin: Chromatin organisation > DNA methylation > RNA-directed DNA methylation (RdDM) pathway > downstream SUVH-DNAJ methylation reader complex > chaperone component DNAJ1/2
Identifier: 12.5.1.16.2
Parent bin: Chromatin organisation > DNA methylation > RNA-directed DNA methylation (RdDM) pathway > downstream SUVH-DNAJ methylation reader complex
